UMP biosynthesis via salvage pathway in Streptomyces triticagri

Class: Pyrimidine metabolism. Proteins placed by automatic annotation (unreviewed entries).

Sub-pathway: UMP from uracil
Step 1 of 1: uracil phosphoribosyltransferase (EC 2.4.2.9). Genes: upp (DY218_07400, A0A372M9R8)
  UMP + diphosphate = 5-phospho-alpha-D-ribose 1-diphosphate + uracil [RHEA:13017]
